16bestgem Undaria pinnatifida: glucose and glucose-1-phosphate degradation
Organism: Undaria pinnatifida
3 reactions and 20 genes.

- D-glucopyranose + ATP -> D-glucopyranose 6-phosphate + ADP + H+ in the cytosol. ATP:D-glucose 6-phosphotransferase, encoded by (UNPIN0070CG0340) or (UNPIN0078CG0310) or (UNPIN0018CG0360) or (UNPIN0235CG0180) or (UNPIN0005CG0720).
- α-D-glucopyranose 1-phosphate <-> D-glucopyranose 6-phosphate in the cytosol. phosphoglucomutase, encoded by (UNPIN0584CG0030) or (UNPIN0354CG0180) or (UNPIN0421CG0040) or (UNPIN2665CG0030) or (UNPIN0767CG0040) or (UNPIN0032CG0370) or (UNPIN0407CG0020).
- D-glucono-1,5-lactone + H2O -> H+ + D-gluconate in the cytosol. D-Glucono-1,5-lactone lactonohydrolase, encoded by (UNPIN0275CG0090) or (UNPIN0319CG0140) or (UNPIN0286CG0110) or (UNPIN0157CG0120) or (UNPIN1477CG0040 and UNPIN1181CG0010 and UNPIN1863CG0030 and UNPIN2748CG0020).